L-methionine biosynthesis via salvage pathway in Canis lupus dingo

Class: Amino-acid biosynthesis. Proteins placed by automatic annotation (unreviewed entries).

Sub-pathway: S-methyl-5-thio-alpha-D-ribose 1-phosphate from S-methyl-5'-thioadenosine (phosphorylase route)
Step 1 of 1: S-methyl-5'-thioadenosine phosphorylase (EC 2.4.2.28). Genes: MTAP (A0A8C0KIB5)
  S-methyl-5'-thioadenosine + phosphate = 5-(methylsulfanyl)-alpha-D-ribose 1-phosphate + adenine [RHEA:11852]

Sub-pathway: L-methionine from S-methyl-5-thio-alpha-D-ribose 1-phosphate
Step 1 of 6: S-methyl-5-thioribose-1-phosphate isomerase (EC 5.3.1.23). Genes: MRI1 (A0A8C0JYK6)
  5-(methylsulfanyl)-alpha-D-ribose 1-phosphate = 5-(methylsulfanyl)-D-ribulose 1-phosphate [RHEA:19989]
Step 2 of 6: methylthioribulose 1-phosphate dehydratase (EC 4.2.1.109). Genes: APIP (A0A8C0QVS4)
  5-(methylsulfanyl)-D-ribulose 1-phosphate = 5-methylsulfanyl-2,3-dioxopentyl phosphate + H2O [RHEA:15549]
Step 3 of 6: acireductone synthase (EC 3.1.3.77). Genes: ENOPH1 (A0A8C0KDF2)
  5-methylsulfanyl-2,3-dioxopentyl phosphate + H2O = 1,2-dihydroxy-5-(methylsulfanyl)pent-1-en-3-one + phosphate [RHEA:21700]
Step 5 of 6: acireductone dioxygenase (Ni(2+)-requiring) (EC 1.13.11.53); acireductone dioxygenase (Fe(2+)-requiring) (EC 1.13.11.54). Genes: ADI1 (A0A8C0JVF0)
  1,2-dihydroxy-5-(methylsulfanyl)pent-1-en-3-one + O2 = 3-(methylsulfanyl)propanoate + CO + formate + 2 H(+) [RHEA:14161]
  1,2-dihydroxy-5-(methylsulfanyl)pent-1-en-3-one + O2 = 4-methylsulfanyl-2-oxobutanoate + formate + 2 H(+) [RHEA:24504]
